Organism: Magnolia biondii
Source: MapMan bin assignment (PLAZA 5.0)

Genes assigned to this bin (1):
- MBI15_g05591_MAGBIO

MapMan bin: Photosynthesis > photophosphorylation > chlororespiration > NADH dehydrogenase-like (NDH) complex > subcomplex A > component NdhN
Identifier: 1.1.8.1.2.7
Parent bin: Photosynthesis > photophosphorylation > chlororespiration > NADH dehydrogenase-like (NDH) complex > subcomplex A
